NAD biosynthesis in Salaquimonas pukyongi RR3-28

Genome GCF_001953055.1 (Alphaproteobacteria); 5 of 9 orthologous groups present.

- NadB, Aspartate oxidase (COG0029; EC 1.4.3.16): BVL55_RS04820 (WP_075995970.1, 538 aa)
  L-aspartate + O2 = iminosuccinate + H2O2
- NadC, Nicotinate-nucleotide pyrophosphorylase (COG0157; EC 2.4.2.19): BVL55_RS04825 (WP_075997898.1, 290 aa)
  nicotinate beta-D-ribonucleotide + CO2 + diphosphate = quinolinate + 5-phospho-alpha-D-ribose 1-diphosphate + 2 H(+)
- NadD, Nicotinate mononucleotide adenylyltransferase (COG1057; EC 2.7.7.18): BVL55_RS02775 (WP_244530572.1, 217 aa)
  nicotinate beta-D-ribonucleotide + ATP + H(+) = deamido-NAD(+) + diphosphate
- NadE, NAD+ synthase (COG0171; EC 6.3.1.5): BVL55_RS06915 (WP_075996278.1, 557 aa)
  deamido-NAD(+) + NH4(+) + ATP = AMP + diphosphate + NAD(+) + H(+)
- NadR3, Ribosylnicotinamide kinase (COG3172; EC 2.7.1.22): BVL55_RS08220 (WP_075996480.1, 197 aa)
  beta-nicotinamide D-riboside + ATP = beta-nicotinamide D-ribonucleotide + ADP + H(+)
Not found in this genome: NadA (COG0379), PncB (COG1488), NadR (COG1056), PncC (COG1546)
